Organism: Rehaibacterium terrae. Proteins placed by automatic annotation (unreviewed entries).

Sub-pathway: 2-amino-4-hydroxy-6-hydroxymethyl-7,8-dihydropteridine diphosphate from 7,8-dihydroneopterin triphosphate
Step 3 of 4: dihydroneopterin aldolase (EC 4.1.2.25); 7,8-dihydroneopterin epimerase (EC 5.1.99.8). Genes: HNQ58_000546 (A0A7W7V8N4)
  7,8-dihydroneopterin = 6-hydroxymethyl-7,8-dihydropterin + glycolaldehyde [RHEA:10540]
  7,8-dihydroneopterin = 7,8-dihydromonapterin [RHEA:45328]

Sub-pathway: 7,8-dihydrofolate from 2-amino-4-hydroxy-6-hydroxymethyl-7,8-dihydropteridine diphosphate and 4-aminobenzoate
Step 1 of 2: dihydropteroate synthase (EC 2.5.1.15). Genes: HNQ58_001548 (A0A7W7Y026)
  (7,8-dihydropterin-6-yl)methyl diphosphate + 4-aminobenzoate = 7,8-dihydropteroate + diphosphate [RHEA:19949]
Step 2 of 2: tetrahydrofolate synthase (EC 6.3.2.17); dihydrofolate synthase (EC 6.3.2.12). Genes: HNQ58_001725 (A0A7W7Y0E9)
  (6S)-5,6,7,8-tetrahydrofolyl-(gamma-L-Glu)(n) + L-glutamate + ATP = (6S)-5,6,7,8-tetrahydrofolyl-(gamma-L-Glu)(n+1) + ADP + phosphate + H(+) [RHEA:10580]
  7,8-dihydropteroate + L-glutamate + ATP = 7,8-dihydrofolate + ADP + phosphate + H(+) [RHEA:23584]
  (6R)-5,10-methylenetetrahydrofolyl-(gamma-L-Glu)(n) + L-glutamate + ATP = (6R)-5,10-methylenetetrahydrofolyl-(gamma-L-Glu)(n+1) + ADP + phosphate + H(+) [RHEA:51912]
  10-formyltetrahydrofolyl-(gamma-L-Glu)(n) + L-glutamate + ATP = 10-formyltetrahydrofolyl-(gamma-L-Glu)(n+1) + ADP + phosphate + H(+) [RHEA:51904]

Sub-pathway: 5,6,7,8-tetrahydrofolate from 7,8-dihydrofolate
Step 1 of 1: dihydrofolate reductase (EC 1.5.1.3). Genes: HNQ58_002415 (A0A7W8DFL7)
  (6S)-5,6,7,8-tetrahydrofolate + NADP(+) = 7,8-dihydrofolate + NADPH + H(+) [RHEA:15009]

Not placed at a step:
Other members. Genes: HNQ58_000547 (A0A7W7V961), HNQ58_002244 (A0A7W7Y1E8)

Pathway: tetrahydrofolate biosynthesis (cofactor biosynthesis) in Rehaibacterium terrae.
